Pathway: Pyrimidine metabolism - Lysinibacillus sp. B2A1
KEGG pathway lyb00240
Organism: Lysinibacillus sp. B2A1 (Prokaryotes > Bacteria > Bacilli > Lysinibacillus)
Genes are placed on KEGG's reference pathway by orthology. The organism may not use every step.
Class: Metabolism > Nucleotide metabolism

Pyrimidine degradation, uracil => beta-alanine, thymine => 3-aminoisobutanoate (module M00046, complete in this genome)
1) Uracil <=> 5,6-Dihydrouracil. 5,6-Dihydrouracil + NAD+ <=> Uracil + NADH + H+ (R00977, EC 1.3.1.1). Catalysed by dihydropyrimidine dehydrogenase (NAD+) subunit PreT: C3943_08820; dihydropyrimidine dehydrogenase (NAD+) subunit PreA: C3943_08825.
2) 5,6-Dihydrouracil <=> 3-Ureidopropionate. 5,6-Dihydrouracil + H2O <=> 3-Ureidopropionate (R02269, EC 3.5.2.2). Catalysed by dihydropyrimidinase: hydA (C3943_08815).
3) 3-Ureidopropionate => beta-Alanine. 3-Ureidopropionate + H2O <=> beta-Alanine + CO2 + Ammonia (R00905, EC 3.5.1.6). Catalysed by beta-ureidopropionase / N-carbamoyl-L-amino-acid hydrolase: C3943_08810.
4) New starting compound: Thymine <=> (R)-5,6-Dihydrothymine. (R)-5,6-Dihydrothymine + NAD+ <=> Thymine + NADH + H+ (R11026, EC 1.3.1.1). Catalysed by dihydropyrimidine dehydrogenase (NAD+) subunit PreT: C3943_08820; dihydropyrimidine dehydrogenase (NAD+) subunit PreA: C3943_08825.
5) (R)-5,6-Dihydrothymine <=> (R)-3-Ureidoisobutyrate. (R)-5,6-Dihydrothymine + H2O <=> (R)-3-Ureidoisobutyrate (R03055, EC 3.5.2.2). Catalysed by dihydropyrimidinase: hydA.
6) (R)-3-Ureidoisobutyrate => (R)-3-Amino-2-methylpropanoate. (R)-3-Ureidoisobutyrate + H2O <=> (R)-3-Amino-2-methylpropanoate + CO2 + Ammonia (R04666, EC 3.5.1.6). Catalysed by beta-ureidopropionase / N-carbamoyl-L-amino-acid hydrolase: C3943_08810.

Pyrimidine ribonucleotide biosynthesis, UMP => UDP/UTP,CDP/CTP (module M00052, complete in this genome)
1) UMP <=> UDP. ATP + UMP <=> ADP + UDP (R00158, EC 2.7.4.22). Catalysed by uridylate kinase: C3943_06285.
2) UDP <=> UTP. ATP + UDP <=> ADP + UTP (R00156, EC 2.7.4.6). Catalysed by nucleoside-diphosphate kinase: C3943_08370.
3) UTP => CTP. ATP + UTP + Ammonia <=> ADP + Orthophosphate + CTP (R00571, EC 6.3.4.2). Catalysed by CTP synthase: C3943_03395. Alternatively: ATP + UTP + L-Glutamine + H2O <=> ADP + Orthophosphate + CTP + L-Glutamate (R00573, EC 6.3.4.2). Catalysed by CTP synthase: C3943_03395.
4) CTP <=> CDP. ATP + CDP <=> ADP + CTP (R00570, EC 2.7.4.6). Catalysed by nucleoside-diphosphate kinase: C3943_08370.

Deoxyribonucleotide biosynthesis, ADP/GDP/CDP/UDP => dATP/dGTP/dCTP/dUTP (module M00053, complete in this genome)
1) ADP => dADP. dADP + Thioredoxin disulfide + H2O <=> Thioredoxin + ADP (R02017, EC 1.17.4.1). Catalysed by ribonucleoside-diphosphate reductase alpha chain: C3943_13405, C3943_13425, C3943_18560; ribonucleoside-diphosphate reductase beta chain: C3943_18545.
2) dADP => dATP. ATP + dADP <=> ADP + dATP (R01137, EC 2.7.4.6). Catalysed by nucleoside-diphosphate kinase: C3943_08370.
3) New starting compound: GDP => dGDP. dGDP + Thioredoxin disulfide + H2O <=> GDP + Thioredoxin (R02019, EC 1.17.4.1). Catalysed by ribonucleoside-diphosphate reductase alpha chain: C3943_13405, C3943_13425, C3943_18560; ribonucleoside-diphosphate reductase beta chain: C3943_18545.
4) dGDP => dGTP. ATP + dGDP <=> ADP + dGTP (R01857, EC 2.7.4.6). Catalysed by nucleoside-diphosphate kinase: C3943_08370.
5) New starting compound: CDP => dCDP. dCDP + Thioredoxin disulfide + H2O <=> Thioredoxin + CDP (R02024, EC 1.17.4.1). Catalysed by ribonucleoside-diphosphate reductase alpha chain: C3943_13405, C3943_13425, C3943_18560; ribonucleoside-diphosphate reductase beta chain: C3943_18545.
6) dCDP <=> dCTP. ATP + dCDP <=> ADP + dCTP (R02326, EC 2.7.4.6). Catalysed by nucleoside-diphosphate kinase: C3943_08370.
7) New starting compound: UDP => dUDP. dUDP + Thioredoxin disulfide + H2O <=> Thioredoxin + UDP (R02018, EC 1.17.4.1). Catalysed by ribonucleoside-diphosphate reductase alpha chain: C3943_13405, C3943_13425, C3943_18560; ribonucleoside-diphosphate reductase beta chain: C3943_18545.
8) dUDP <=> dUTP. ATP + dUDP <=> ADP + dUTP (R02331, EC 2.7.4.6). Catalysed by nucleoside-diphosphate kinase: C3943_08370.

De novo pyrimidine biosynthesis, glutamine (+ PRPP) => UMP (module M00051, partly present)
1) L-Glutamine => Carbamoyl phosphate. 2 ATP + L-Glutamine + HCO3- + H2O <=> 2 ADP + Orthophosphate + L-Glutamate + Carbamoyl phosphate (R00575, EC 6.3.5.5). Catalysed by carbamoyl-phosphate synthase large subunit: C3943_05690; carbamoyl-phosphate synthase small subunit: C3943_05685.
2) Carbamoyl phosphate => N-Carbamoyl-L-aspartate. Carbamoyl phosphate + L-Aspartate <=> Orthophosphate + N-Carbamoyl-L-aspartate (R01397, EC 2.1.3.2). Catalysed by aspartate carbamoyltransferase catalytic subunit: C3943_05675.
3) N-Carbamoyl-L-aspartate <=> (S)-Dihydroorotate. (S)-Dihydroorotate + H2O <=> N-Carbamoyl-L-aspartate (R01993, EC 3.5.2.3). Catalysed by dihydroorotase: C3943_05680.
4) (S)-Dihydroorotate <=> Orotate. (S)-Dihydroorotate + NAD+ <=> Orotate + H+ + NADH (R01869, EC 1.3.1.14). Catalysed by dihydroorotate dehydrogenase electron transfer subunit: C3943_05695; dihydroorotate dehydrogenase (NAD+) catalytic subunit: C3943_05700.
5) Orotate + 5-Phospho-alpha-D-ribose 1-diphosphate <=> Orotidine 5'-phosphate. Orotidine 5'-phosphate + Diphosphate <=> Orotate + 5-Phospho-alpha-D-ribose 1-diphosphate (R01870, EC 2.4.2.10). Catalysed by orotate phosphoribosyltransferase: C3943_05710.
6) Orotidine 5'-phosphate => UMP. Orotidine 5'-phosphate <=> UMP + CO2 (R00965, EC 4.1.1.23). Catalysed by orotidine-5'-phosphate decarboxylase: C3943_05705.

Pyrimidine deoxyribonucleotide biosynthesis, UDP => dTTP (module M00938, partly present)
1) UDP => dUDP. Reaction R02018 (C3943_13405, C3943_13425, C3943_18560, C3943_18545), as in step 7 of module M00053.
2) dUDP <=> dUTP. Reaction R02331 (C3943_08370), as in step 8 of module M00053.
3) dUTP => dUMP. Reaction R02100. No gene is listed for this step.
4) dUMP => dTMP. dUMP + 5,10-Methylenetetrahydrofolate <=> Dihydrofolate + dTMP (R02101, EC 2.1.1.45). Catalysed by thymidylate synthase: C3943_17625.
5) dTMP => dTDP. ATP + dTMP <=> ADP + dTDP (R02094, EC 2.7.4.9). Catalysed by dTMP kinase: C3943_00415.
6) dTDP <=> dTTP. ATP + dTDP <=> ADP + dTTP (R02093, EC 2.7.4.6). Catalysed by nucleoside-diphosphate kinase: C3943_08370.

Further reactions
* Uracil => UMP. UMP + Diphosphate <=> Uracil + 5-Phospho-alpha-D-ribose 1-diphosphate (R00966, EC 2.4.2.9). Catalysed by uracil phosphoribosyltransferase: C3943_03530; pyrimidine operon attenuation protein / uracil phosphoribosyltransferase: C3943_05665.
* Uridine => UMP. ATP + Uridine <=> ADP + UMP (R00964, EC 2.7.1.48). Catalysed by uridine kinase: C3943_02080, C3943_25215.
* Uracil <=> Pseudouridine 5'-phosphate. Uracil + D-Ribose 5-phosphate <=> Pseudouridine 5'-phosphate + H2O (R01055, EC 4.2.1.70). Catalysed by pseudouridylate synthase: C3943_11575.
* Uridine => UMP. UTP + Uridine <=> UDP + UMP (R00967). Catalysed by uridine kinase: C3943_02080, C3943_25215.
* Uridine => UMP. GTP + Uridine <=> GDP + UMP (R00968, EC 2.7.1.48). Catalysed by uridine kinase: C3943_02080, C3943_25215.
* Uridine => UMP. ITP + Uridine <=> IDP + UMP (R00970). Catalysed by uridine kinase: C3943_02080, C3943_25215.
* Uridine <=> Uracil. Uridine + Orthophosphate <=> Uracil + alpha-D-Ribose 1-phosphate (R01876, EC 2.4.2.2). Catalysed by pyrimidine-nucleoside phosphorylase: C3943_07165.
* Uridine => UMP. dGTP + Uridine <=> dGDP + UMP (R01880). Catalysed by uridine kinase: C3943_02080, C3943_25215.
* Uridine => UMP. dTTP + Uridine <=> dTDP + UMP (R02097). Catalysed by uridine kinase: C3943_02080, C3943_25215.
* Uridine => UMP. dCTP + Uridine <=> dCDP + UMP (R02327). Catalysed by uridine kinase: C3943_02080, C3943_25215.
* Uridine => UMP. dUTP + Uridine <=> dUDP + UMP (R02332). Catalysed by uridine kinase: C3943_02080, C3943_25215.
* dUMP => dUDP. ATP + dUMP <=> ADP + dUDP (R02098, EC 2.7.4.9). Catalysed by dTMP kinase: C3943_00415.
* Deoxyuridine => dUMP. ATP + Deoxyuridine <=> ADP + dUMP (R02099, EC 2.7.1.21). Catalysed by thymidine kinase: C3943_03470.
* Deoxyuridine <=> Uracil. Deoxyuridine + Orthophosphate <=> Uracil + 2-Deoxy-D-ribose 1-phosphate (R02484, EC 2.4.2.2). Catalysed by pyrimidine-nucleoside phosphorylase: C3943_07165.
* Thymidine => dTMP. ATP + Thymidine <=> ADP + dTMP (R01567, EC 2.7.1.21). Catalysed by thymidine kinase: C3943_03470.
* Thymidine <=> Thymine + 2-Deoxy-D-ribose 1-phosphate. Thymidine + Orthophosphate <=> Thymine + 2-Deoxy-D-ribose 1-phosphate (R01570, EC 2.4.2.2). Catalysed by pyrimidine-nucleoside phosphorylase: C3943_07165.
* dTTP => dTMP. dTTP + H2O <=> dTMP + Diphosphate (R11323, EC 3.6.1.-). Catalysed by nucleoside triphosphate pyrophosphatase: maf (C3943_11345).
* UTP => UMP. UTP + H2O <=> UMP + Diphosphate (R00662, EC 3.6.1.-). Catalysed by nucleoside triphosphate pyrophosphatase: maf.
* CTP => CMP. CTP + H2O <=> CMP + Diphosphate (R00515, EC 3.6.1.-). Catalysed by nucleoside triphosphate pyrophosphatase: maf.
* Cytosine <=> Cytidine. Cytidine + Orthophosphate <=> Cytosine + alpha-D-Ribose 1-phosphate (R02296, EC 2.4.2.2). Catalysed by pyrimidine-nucleoside phosphorylase: C3943_07165.
* Cytidine => CMP. ATP + Cytidine <=> ADP + CMP (R00513, EC 2.7.1.48). Catalysed by uridine kinase: C3943_02080, C3943_25215.
* Cytidine => CMP. UTP + Cytidine <=> UDP + CMP (R00516). Catalysed by uridine kinase: C3943_02080, C3943_25215.
* CMP <=> CDP. ATP + CMP <=> ADP + CDP (R00512, EC 2.7.4.25). Catalysed by CMP/dCMP kinase: C3943_08305.
* dCMP => dUMP. dCMP + H2O <=> dUMP + Ammonia (R01663, EC 3.5.4.12). Catalysed by dCMP deaminase: C3943_11965.
* Deoxycytidine => dCMP. ATP + Deoxycytidine <=> ADP + dCMP (R01666, EC 2.7.1.74). Catalysed by deoxyadenosine/deoxycytidine kinase: C3943_00300.
* dCMP <=> dCDP. ATP + dCMP <=> ADP + dCDP (R01665, EC 2.7.4.25). Catalysed by CMP/dCMP kinase: C3943_08305.
* 2'-Deoxy-5-hydroxymethylcytidine-5'-diphosphate => 2'-Deoxy-5-hydroxymethylcytidine-5'-triphosphate. 2'-Deoxy-5-hydroxymethylcytidine-5'-diphosphate + ATP <=> 2'-Deoxy-5-hydroxymethylcytidine-5'-triphosphate + ADP (R00139, EC 2.7.4.6). Catalysed by nucleoside-diphosphate kinase: C3943_08370.
* Deoxycytidine => Deoxyuridine. Deoxycytidine + H2O <=> Deoxyuridine + Ammonia (R02485, EC 3.5.4.5). Catalysed by cytidine deaminase: C3943_12445.
* Cytidine => CMP. GTP + Cytidine <=> GDP + CMP (R00517, EC 2.7.1.48). Catalysed by uridine kinase: C3943_02080, C3943_25215.
* Cytidine => CMP. dATP + Cytidine <=> dADP + CMP (R01548). Catalysed by uridine kinase: C3943_02080, C3943_25215.
* Cytidine => Uridine. Cytidine + H2O <=> Uridine + Ammonia (R01878, EC 3.5.4.5). Catalysed by cytidine deaminase: C3943_12445.
* Cytidine => CMP. dGTP + Cytidine <=> dGDP + CMP (R02091). Catalysed by uridine kinase: C3943_02080, C3943_25215.
* Cytidine => CMP. dCTP + Cytidine <=> dCDP + CMP (R02371). Catalysed by uridine kinase: C3943_02080, C3943_25215.
* Cytidine => CMP. dUTP + Cytidine <=> dUDP + CMP (R02372). Catalysed by uridine kinase: C3943_02080, C3943_25215.
* 2',3'-Cyclic UMP => 3'-UMP. 2',3'-Cyclic UMP + H2O <=> 3'-UMP (R03538, EC 3.1.4.16). Catalysed by 2',3'-cyclic-nucleotide 2'-phosphodiesterase / 3'-nucleotidase: C3943_07995, C3943_24530; 2',3'-cyclic-nucleotide 2'-phosphodiesterase: C3943_06540.
* 3'-UMP => Uridine. 3'-UMP + H2O <=> Uridine + Orthophosphate (R01877, EC 3.1.3.6). Catalysed by 2',3'-cyclic-nucleotide 2'-phosphodiesterase / 3'-nucleotidase: C3943_07995, C3943_24530.
* 2',3'-Cyclic CMP => 3'-CMP. 2',3'-Cyclic CMP + H2O <=> 3'-CMP (R03929, EC 3.1.4.16). Catalysed by 2',3'-cyclic-nucleotide 2'-phosphodiesterase / 3'-nucleotidase: C3943_07995, C3943_24530; 2',3'-cyclic-nucleotide 2'-phosphodiesterase: C3943_06540.
* 3'-CMP => Cytidine. 3'-CMP + H2O <=> Cytidine + Orthophosphate (R02370, EC 3.1.3.6). Catalysed by 2',3'-cyclic-nucleotide 2'-phosphodiesterase / 3'-nucleotidase: C3943_07995, C3943_24530.

Modules complete in this genome
* Pyrimidine degradation, uracil => beta-alanine, thymine => 3-aminoisobutanoate (M00046)
* Pyrimidine ribonucleotide biosynthesis, UMP => UDP/UTP,CDP/CTP (M00052)
* Deoxyribonucleotide biosynthesis, ADP/GDP/CDP/UDP => dATP/dGTP/dCTP/dUTP (M00053)
